A KEGG organism pathway
Organism: Candidatus Nitrospira allomarina (Prokaryotes > Bacteria > Nitrospirota > Nitrospira)
The steps and any description are KEGG's general ones. This genome's genes are matched to them by orthology.

Reactions:
* L-Leucine <=> 4-Methyl-2-oxopentanoate. L-Leucine + 2-Oxoglutarate <=> 4-Methyl-2-oxopentanoate + L-Glutamate (R01090, EC 2.6.1.42). Catalysed by branched-chain amino acid aminotransferase: PP769_01770, PP769_07730.
* [Dihydrolipoyllysine-residue (2-methylpropanoyl)transferase] S-(3-methylbutanoyl)dihydrolipoyllysine => 3-Methylbutanoyl-CoA + Enzyme N6-(dihydrolipoyl)lysine. 3-Methylbutanoyl-CoA + Enzyme N6-(dihydrolipoyl)lysine <=> CoA + [Dihydrolipoyllysine-residue (2-methylpropanoyl)transferase] S-(3-methylbutanoyl)dihydrolipoyllysine (R04097, EC 2.3.1.168). Catalysed by 2-oxoisovalerate dehydrogenase E2 component (dihydrolipoyl transacylase): PP769_13825.
* Enzyme N6-(dihydrolipoyl)lysine => Enzyme N6-(lipoyl)lysine. Enzyme N6-(dihydrolipoyl)lysine + NAD+ <=> Enzyme N6-(lipoyl)lysine + NADH + H+ (R07618, EC 1.8.1.4). Catalysed by dihydrolipoyl dehydrogenase: lpdA (PP769_15565).
* (R)-Methylmalonyl-CoA <=> Succinyl-CoA (R00833, EC 5.4.99.2). Catalysed by methylmalonyl-CoA mutase, N-terminal domain: PP769_13810.
* [Dihydrolipoyllysine-residue (2-methylpropanoyl)transferase] S-(2-methylbutanoyl)dihydrolipoyllysine => (S)-2-Methylbutanoyl-CoA + Enzyme N6-(dihydrolipoyl)lysine. (S)-2-Methylbutanoyl-CoA + Enzyme N6-(dihydrolipoyl)lysine <=> CoA + [Dihydrolipoyllysine-residue (2-methylpropanoyl)transferase] S-(2-methylbutanoyl)dihydrolipoyllysine (R03174, EC 2.3.1.168). Catalysed by 2-oxoisovalerate dehydrogenase E2 component (dihydrolipoyl transacylase): PP769_13825.
* Acetyl-CoA <=> Acetoacetyl-CoA. 2 Acetyl-CoA <=> CoA + Acetoacetyl-CoA (R00238, EC 2.3.1.9). Catalysed by acetyl-CoA C-acetyltransferase: PP769_13795, PP769_13820.
* [Dihydrolipoyllysine-residue (2-methylpropanoyl)transferase] S-(2-methylpropanoyl)dihydrolipoyllysine => 2-Methylpropanoyl-CoA + Enzyme N6-(dihydrolipoyl)lysine. 2-Methylpropanoyl-CoA + Enzyme N6-(dihydrolipoyl)lysine <=> CoA + [Dihydrolipoyllysine-residue (2-methylpropanoyl)transferase] S-(2-methylpropanoyl)dihydrolipoyllysine (R02662, EC 2.3.1.168). Catalysed by 2-oxoisovalerate dehydrogenase E2 component (dihydrolipoyl transacylase): PP769_13825.
* (S)-3-Hydroxyisobutyrate <=> (S)-Methylmalonate semialdehyde. (S)-3-Hydroxyisobutyrate + NAD+ <=> (S)-Methylmalonate semialdehyde + NADH + H+ (R05066, EC 1.1.1.31). Catalysed by 3-hydroxyisobutyrate dehydrogenase: PP769_18960.
* L-Valine <=> 3-Methyl-2-oxobutanoic acid. L-Valine + 2-Oxoglutarate <=> 3-Methyl-2-oxobutanoic acid + L-Glutamate (R01214, EC 2.6.1.42). Catalysed by branched-chain amino acid aminotransferase: PP769_01770, PP769_07730.
* L-Isoleucine <=> (S)-3-Methyl-2-oxopentanoic acid. L-Isoleucine + 2-Oxoglutarate <=> (S)-3-Methyl-2-oxopentanoic acid + L-Glutamate (R02199, EC 2.6.1.42). Catalysed by branched-chain amino acid aminotransferase: PP769_01770, PP769_07730.

Name of this pathway: Valine, leucine and isoleucine degradation - Candidatus Nitrospira allomarina
KEGG pathway nall00280
Class: Metabolism > Amino acid metabolism
